A KEGG organism pathway
Organism: Dickeya dadantii 3937 (Prokaryotes > Bacteria > Enterobacteria > Dickeya)
Derived from the reference map by orthology, which does not show that the pathway is active here.

## Reaction sequence 1
1) Pyruvate => (S)-2-Acetolactate. (S)-2-Acetolactate + CO2 <=> 2 Pyruvate (R00226, EC 2.2.1.6). Catalysed by acetolactate synthase I/II/III large subunit: budB (Dda3937_02310), ilvB (Dda3937_01361), ilvI (Dda3937_02452), ilvG (Dda3937_00248); acetolactate synthase I/III small subunit: ilvN (Dda3937_01362), ilvH (Dda3937_02451); acetolactate synthase II small subunit: ilvM (Dda3937_00249).
2) (S)-2-Acetolactate <=> 3-Hydroxy-3-methyl-2-oxobutanoic acid (R05071, EC 1.1.1.86). Catalysed by ketol-acid reductoisomerase: ilvC (Dda3937_00256).
3) 3-Hydroxy-3-methyl-2-oxobutanoic acid <=> (R)-2,3-Dihydroxy-3-methylbutanoate. (R)-2,3-Dihydroxy-3-methylbutanoate + NADP+ <=> 3-Hydroxy-3-methyl-2-oxobutanoic acid + NADPH + H+ (R04440, EC 1.1.1.86). Catalysed by ketol-acid reductoisomerase: ilvC.
Alternative to steps 2-3: (S)-2-Acetolactate => (R)-2,3-Dihydroxy-3-methylbutanoate. (R)-2,3-Dihydroxy-3-methylbutanoate + NADP+ <=> (S)-2-Acetolactate + NADPH + H+ (R04439, EC 1.1.1.86). Catalysed by ketol-acid reductoisomerase: ilvC.
4) (R)-2,3-Dihydroxy-3-methylbutanoate => 3-Methyl-2-oxobutanoic acid. (R)-2,3-Dihydroxy-3-methylbutanoate <=> 3-Methyl-2-oxobutanoic acid + H2O (R04441, EC 4.2.1.9). Catalysed by dihydroxy-acid dehydratase: ilvD (Dda3937_00251).
5) 3-Methyl-2-oxobutanoic acid => L-Valine. L-Valine + 2-Oxoglutarate <=> 3-Methyl-2-oxobutanoic acid + L-Glutamate (R01214, EC 2.6.1.42). Catalysed by branched-chain amino acid aminotransferase: Dda3937_00632, ilvE (Dda3937_00250).
6) New starting compound: 2-Oxobutanoate => (S)-2-Aceto-2-hydroxybutanoate. Pyruvate + 2-Oxobutanoate <=> (S)-2-Aceto-2-hydroxybutanoate + CO2 (R08648, EC 2.2.1.6). Catalysed by acetolactate synthase I/II/III large subunit: budB, ilvB, ilvI, ilvG; acetolactate synthase I/III small subunit: ilvN, ilvH; acetolactate synthase II small subunit: ilvM.
7) (S)-2-Aceto-2-hydroxybutanoate <=> (R)-3-Hydroxy-3-methyl-2-oxopentanoate (R05069, EC 1.1.1.86). Catalysed by ketol-acid reductoisomerase: ilvC.
8) (R)-3-Hydroxy-3-methyl-2-oxopentanoate <=> (R)-2,3-Dihydroxy-3-methylpentanoate. (R)-2,3-Dihydroxy-3-methylpentanoate + NADP+ <=> (R)-3-Hydroxy-3-methyl-2-oxopentanoate + NADPH + H+ (R05068, EC 1.1.1.86). Catalysed by ketol-acid reductoisomerase: ilvC.
9) (R)-2,3-Dihydroxy-3-methylpentanoate => (S)-3-Methyl-2-oxopentanoic acid. (R)-2,3-Dihydroxy-3-methylpentanoate <=> (S)-3-Methyl-2-oxopentanoic acid + H2O (R05070, EC 4.2.1.9). Catalysed by dihydroxy-acid dehydratase: ilvD.
10) (S)-3-Methyl-2-oxopentanoic acid => L-Isoleucine. L-Isoleucine + 2-Oxoglutarate <=> (S)-3-Methyl-2-oxopentanoic acid + L-Glutamate (R02199, EC 2.6.1.42). Catalysed by branched-chain amino acid aminotransferase: Dda3937_00632, ilvE.

## Reaction sequence 2
1) 3-Methyl-2-oxobutanoic acid + Acetyl-CoA => alpha-Isopropylmalate. alpha-Isopropylmalate + CoA <=> Acetyl-CoA + 3-Methyl-2-oxobutanoic acid + H2O (R01213, EC 2.3.3.13). Catalysed by 2-isopropylmalate synthase: Dda3937_03544, leuA (Dda3937_04301).
2) alpha-Isopropylmalate <=> (2R,3S)-3-Isopropylmalate. alpha-Isopropylmalate <=> 2-Isopropylmaleate + H2O (R03968, EC 4.2.1.33). Catalysed by 3-isopropylmalate/(R)-2-methylmalate dehydratase large subunit: leuC (Dda3937_01352); 3-isopropylmalate/(R)-2-methylmalate dehydratase small subunit: leuD (Dda3937_01353). Then: (2R,3S)-3-Isopropylmalate <=> 2-Isopropylmaleate + H2O (R04001, EC 4.2.1.33). Catalysed by 3-isopropylmalate/(R)-2-methylmalate dehydratase large subunit: leuC; 3-isopropylmalate/(R)-2-methylmalate dehydratase small subunit: leuD.
3) (2R,3S)-3-Isopropylmalate => 4-Methyl-2-oxopentanoate. (2R,3S)-3-Isopropylmalate + NAD+ <=> (2S)-2-Isopropyl-3-oxosuccinate + NADH + H+ (R04426, EC 1.1.1.85). Catalysed by 3-isopropylmalate dehydrogenase: leuB (Dda3937_04404). Then: 4-Methyl-2-oxopentanoate + CO2 <=> (2S)-2-Isopropyl-3-oxosuccinate (R01652). Non-enzymatic.

## Reaction sequence 3 (genes listed for only part of it)
1) Pyruvate => (R)-2-Methylmalate. Reaction R07399. No gene is listed for this step.
2) (R)-2-Methylmalate => 2-Methylmaleate. (R)-2-Methylmalate <=> 2-Methylmaleate + H2O (R03896, EC 4.2.1.35). Catalysed by 3-isopropylmalate/(R)-2-methylmalate dehydratase large subunit: leuC; 3-isopropylmalate/(R)-2-methylmalate dehydratase small subunit: leuD.
3) 2-Methylmaleate => D-erythro-3-Methylmalate. 2-Methylmaleate + H2O <=> D-erythro-3-Methylmalate (R03898, EC 4.2.1.35). Catalysed by 3-isopropylmalate/(R)-2-methylmalate dehydratase large subunit: leuC; 3-isopropylmalate/(R)-2-methylmalate dehydratase small subunit: leuD.
4) D-erythro-3-Methylmalate => 2-Oxobutanoate. 2-Oxobutanoate + CO2 + NADH + H+ <=> D-erythro-3-Methylmalate + NAD+ (R00994, EC 1.1.1.85). Catalysed by 3-isopropylmalate dehydrogenase: leuB.

## Further reactions
L-Threonine => 2-Oxobutanoate. L-Threonine <=> 2-Oxobutanoate + Ammonia (R00996, EC 4.3.1.19). Catalysed by threonine dehydratase: ilvA (Dda3937_00252).
3-Methyl-2-oxobutanoic acid <=> L-Valine. L-Valine + Pyruvate <=> 3-Methyl-2-oxobutanoic acid + L-Alanine (R01215, EC 2.6.1.66). Catalysed by valine--pyruvate aminotransferase: avtA (Dda3937_01017); alanine-synthesizing transaminase: yfbQ (Dda3937_04027).
L-Leucine <=> 4-Methyl-2-oxopentanoate. L-Leucine + 2-Oxoglutarate <=> 4-Methyl-2-oxopentanoate + L-Glutamate (R01090, EC 2.6.1.42). Catalysed by branched-chain amino acid aminotransferase: Dda3937_00632, ilvE.

## Compounds on the reference map, across all species
Pyruvate; Acetyl-CoA; 2-Oxobutanoate; L-Leucine; 3-Methyl-2-oxobutanoic acid; L-Valine; L-Threonine; 4-Methyl-2-oxopentanoate; L-Isoleucine; (S)-3-Methyl-2-oxopentanoic acid; 2-Methylmaleate; alpha-Isopropylmalate; (R)-2-Methylmalate; 2-Isopropylmaleate; 3-Hydroxy-3-methyl-2-oxobutanoic acid; (2S)-2-Isopropyl-3-oxosuccinate; (R)-2,3-Dihydroxy-3-methylbutanoate; (2R,3S)-3-Isopropylmalate; (S)-2-Aceto-2-hydroxybutanoate; (R)-2,3-Dihydroxy-3-methylpentanoate; (S)-2-Acetolactate; D-erythro-3-Methylmalate; (R)-3-Hydroxy-3-methyl-2-oxopentanoate

The pathway described above: Valine, leucine and isoleucine biosynthesis - Dickeya dadantii 3937
KEGG pathway ddd00290
Class: Metabolism > Amino acid metabolism

## Modules complete in this genome
Valine/isoleucine biosynthesis, pyruvate => valine / 2-oxobutanoate => isoleucine (M00019)
Isoleucine biosynthesis, threonine => 2-oxobutanoate => isoleucine (M00570)
Leucine biosynthesis, 2-oxoisovalerate => 2-oxoisocaproate (M00432)

## Related pathways
Glycine, serine and threonine metabolism; Valine, leucine and isoleucine degradation; Pyruvate metabolism
